UDP-N-acetyl-alpha-D-glucosamine biosynthesis in Mycolicibacterium rhodesiae NBB3

Class: Nucleotide-sugar biosynthesis. Proteins placed by automatic annotation (unreviewed entries).

Sub-pathway: UDP-N-acetyl-alpha-D-glucosamine from N-acetyl-alpha-D-glucosamine 1-phosphate
Step 1 of 1: UDP-N-acetylglucosamine diphosphorylase (EC 2.7.7.23); glucosamine-1-phosphate N-acetyltransferase (EC 2.3.1.157). Genes: glmU (MycrhN_3416, G8RR14)
  N-acetyl-alpha-D-glucosamine 1-phosphate + UTP + H(+) = UDP-N-acetyl-alpha-D-glucosamine + diphosphate [RHEA:13509]
  alpha-D-glucosamine 1-phosphate + acetyl-CoA = N-acetyl-alpha-D-glucosamine 1-phosphate + CoA + H(+) [RHEA:13725]
